Pathway: Sesquiterpenoid and triterpenoid biosynthesis - Podospora bellae-mahoneyi
KEGG pathway pbel00909
Organism: Podospora bellae-mahoneyi (Eukaryotes > Fungi > Ascomycetes > Sordariomycetes)
Genes are placed on KEGG's reference pathway by orthology. The organism may not use every step.
Only part of this genome's gene assignments is listed here.
Class: Metabolism > Metabolism of terpenoids and polyketides

Sesquiterpenoids (C15 terpenoids) are a group of terpenoids consisting of three isoprene units. They are derive from farnesyl diphosphate (FPP) and can be cyclized to produce various skeletal structures. Sesquiterpenoid biosynthesis begins with the loss of diphosphate from FPP under the action of sesquiterpene synthesis enzymes, generating an allylic cation that is highly susceptible to intramolecular attacks. Cyclization of the farnesyl cation may take place onto either of the remaining double bonds with the result that 6-, 10-, or 11-membered rings may be formed. Many sesquiterpenoids have been isolated from plants, fungi, marine organisms, and Streptomyces species. This map shows a few examples of acyclic and cyclic sesquiterpenoids.

Reactions:
  trans,trans-Farnesyl diphosphate => Presqualene diphosphate. 2 trans,trans-Farnesyl diphosphate <=> Diphosphate + Presqualene diphosphate (R00702, EC 2.5.1.21). Catalysed by farnesyl-diphosphate farnesyltransferase: ERG9 (QC761_504960).
  Presqualene diphosphate => Squalene. Presqualene diphosphate + NADPH + H+ <=> Diphosphate + Squalene + NADP+ (R02872, EC 2.5.1.21). Catalysed by farnesyl-diphosphate farnesyltransferase: ERG9.
  Squalene => (S)-2,3-Epoxysqualene. Squalene + Oxygen + [Reduced NADPH---hemoprotein reductase] <=> (S)-2,3-Epoxysqualene + [Oxidized NADPH---hemoprotein reductase] + H2O (R02874, EC 1.14.14.17). Catalysed by squalene monooxygenase: ERG1 (QC761_605940).
  trans,trans-Farnesyl diphosphate => Aristolochene. trans,trans-Farnesyl diphosphate <=> Aristolochene + Diphosphate (R02307, EC 4.2.3.9). Catalysed by aristolochene synthase: QC761_511740.
